D-erythroascorbate biosynthesis in Aspergillus luchuensis

Class: Cofactor biosynthesis. Proteins placed by automatic annotation (unreviewed entries).

Sub-pathway: dehydro-D-arabinono-1,4-lactone from D-arabinose
Step 2 of 2: D-arabinono-1,4-lactone oxidase (EC 1.1.3.37). Genes: ALO1 (AKAW2_50743A, A0A146G2I8)
  D-arabinono-1,4-lactone + O2 = dehydro-D-arabinono-1,4-lactone + H2O2 + H(+) [RHEA:23756]
